Regulon: Bradi1g06970 targets
Species: Brachypodium distachyon
Database: PlantRegMap
Method: promoter scan with the factor's binding motif, no further support

Genes with the motif in their promoter (439):
Bradi1g00332, Bradi1g01432, Bradi1g01760, Bradi1g01946, Bradi1g02050, Bradi1g02165, Bradi1g04990, Bradi1g05585, Bradi1g06122, Bradi1g06210, Bradi1g06580, Bradi1g06750, Bradi1g08871, Bradi1g09420, Bradi1g09870, Bradi1g10320, Bradi1g10660, Bradi1g11670, Bradi1g12063, Bradi1g13150, Bradi1g13470, Bradi1g13530, Bradi1g14500, Bradi1g15410, Bradi1g16760,
Bradi1g17590, Bradi1g17670, Bradi1g17764, Bradi1g19890, Bradi1g21330, Bradi1g22140, Bradi1g22990, Bradi1g23675, Bradi1g23691, Bradi1g23700, Bradi1g23730, Bradi1g23770, Bradi1g23775, Bradi1g25350, Bradi1g25622, Bradi1g26500, Bradi1g26736, Bradi1g28267, Bradi1g28273, Bradi1g28586, Bradi1g29368, Bradi1g29826, Bradi1g29850, Bradi1g30661, Bradi1g31860,
Bradi1g32236, Bradi1g32630, Bradi1g33080, Bradi1g33430, Bradi1g34500, Bradi1g34507, Bradi1g34717, Bradi1g35030, Bradi1g35130, Bradi1g35380, Bradi1g36290, Bradi1g36505, Bradi1g37704, Bradi1g38080, Bradi1g38120, Bradi1g39105, Bradi1g39520, Bradi1g40235, Bradi1g42275, Bradi1g42410, Bradi1g42940, Bradi1g42943, Bradi1g43410, Bradi1g43787, Bradi1g43940,
Bradi1g44589, Bradi1g44630, Bradi1g45180, Bradi1g45193, Bradi1g46350, Bradi1g46700, Bradi1g47250, Bradi1g47557, Bradi1g48418, Bradi1g48740, Bradi1g48785, Bradi1g48947, Bradi1g50740, Bradi1g52280, Bradi1g52285, Bradi1g52860, Bradi1g52910, Bradi1g54139, Bradi1g54240, Bradi1g54480, Bradi1g54570, Bradi1g55427, Bradi1g55825, Bradi1g56167, Bradi1g56660,
Bradi1g56830, Bradi1g57851, Bradi1g58087, Bradi1g59060, Bradi1g59080, Bradi1g59430, Bradi1g60060, Bradi1g60207, Bradi1g61240, Bradi1g61280, Bradi1g61390, Bradi1g62264, Bradi1g63080, Bradi1g64750, Bradi1g65270, Bradi1g66290, Bradi1g66550, Bradi1g66620, Bradi1g66627, Bradi1g66913, Bradi1g67775, Bradi1g68090, Bradi1g68550, Bradi1g69197, Bradi1g70710,
Bradi1g70750, Bradi1g71495, Bradi1g71637, Bradi1g72950, Bradi1g73665, Bradi1g74200, Bradi1g75123, Bradi1g75607, Bradi1g75950, Bradi1g76000, Bradi1g76200, Bradi1g76800, Bradi1g77200, Bradi1g77950, Bradi1g78012, Bradi2g00320, Bradi2g00580, Bradi2g01070, Bradi2g02477, Bradi2g02850, Bradi2g03467, Bradi2g06006, Bradi2g06300, Bradi2g08340, Bradi2g08380,
Bradi2g09700, Bradi2g09870, Bradi2g09940, Bradi2g09970, Bradi2g10623, Bradi2g10857, Bradi2g10870, Bradi2g10980, Bradi2g11780, Bradi2g13367, Bradi2g13437, Bradi2g14353, Bradi2g14495, Bradi2g14670, Bradi2g16227, Bradi2g16896, Bradi2g17020, Bradi2g17490, Bradi2g18540, Bradi2g18947, Bradi2g19050, Bradi2g20134, Bradi2g20400, Bradi2g20540, Bradi2g21040,
Bradi2g22780, Bradi2g23178, Bradi2g23435, Bradi2g24240, Bradi2g24806, Bradi2g25800, Bradi2g25807, Bradi2g26430, Bradi2g26480, Bradi2g26576, Bradi2g26600, Bradi2g27007, Bradi2g28161, Bradi2g30271, Bradi2g32930, Bradi2g33110, Bradi2g34866, Bradi2g35460, Bradi2g35490, Bradi2g36430, Bradi2g36950, Bradi2g37370, Bradi2g37621, Bradi2g37996, Bradi2g38183,
Bradi2g38737, Bradi2g39091, Bradi2g39489, Bradi2g39491, Bradi2g40880, Bradi2g40912, Bradi2g41010, Bradi2g41294, Bradi2g41330, Bradi2g42471, Bradi2g43084, Bradi2g43870, Bradi2g43950, Bradi2g44290, Bradi2g45170, Bradi2g46662, Bradi2g46680, Bradi2g47171, Bradi2g47256, Bradi2g48255, Bradi2g49430, Bradi2g51570, Bradi2g52050, Bradi2g52150, Bradi2g53020,
Bradi2g54560, Bradi2g55820, Bradi2g56786, Bradi2g56815, Bradi2g57783, Bradi2g58332, Bradi2g58800, Bradi2g59615, Bradi2g60080, Bradi2g60660, Bradi2g60705, Bradi2g60940, Bradi2g61235, Bradi2g61740, Bradi2g62030, Bradi3g02890, Bradi3g02900, Bradi3g03307, Bradi3g03350, Bradi3g03650, Bradi3g04533, Bradi3g05170, Bradi3g05950, Bradi3g05960, Bradi3g06724,
Bradi3g06917, Bradi3g07247, Bradi3g07730, Bradi3g08150, Bradi3g09390, Bradi3g10410, Bradi3g11004, Bradi3g11390, Bradi3g12030, Bradi3g13636, Bradi3g14023, Bradi3g14096, Bradi3g14520, Bradi3g14830, Bradi3g15140, Bradi3g15820, Bradi3g16135, Bradi3g16300, Bradi3g18633, Bradi3g18725, Bradi3g18730, Bradi3g18820, Bradi3g19861, Bradi3g20110, Bradi3g20200,
Bradi3g21603, Bradi3g22047, Bradi3g22605, Bradi3g24693, Bradi3g26410, Bradi3g26636, Bradi3g27740, Bradi3g27821, Bradi3g28775, Bradi3g28890, Bradi3g29535, Bradi3g29821, Bradi3g30580, Bradi3g32356, Bradi3g34495, Bradi3g34835, Bradi3g35441, Bradi3g35852, Bradi3g38400, Bradi3g38720, Bradi3g41042, Bradi3g42110, Bradi3g42150, Bradi3g44370, Bradi3g45200,
Bradi3g46294, Bradi3g46313, Bradi3g46350, Bradi3g46657, Bradi3g48883, Bradi3g48970, Bradi3g49030, Bradi3g50886, Bradi3g52300, Bradi3g52490, Bradi3g52510, Bradi3g53107, Bradi3g53350, Bradi3g53885, Bradi3g54120, Bradi3g54210, Bradi3g54231, Bradi3g54557, Bradi3g54800, Bradi3g55080, Bradi3g55660, Bradi3g56223, Bradi3g56410, Bradi3g56421, Bradi3g56763,
Bradi3g57117, Bradi3g57763, Bradi3g58270, Bradi3g60483, Bradi3g60628, Bradi3g61050, Bradi4g00780, Bradi4g00812, Bradi4g01410, Bradi4g01780, Bradi4g01865, Bradi4g02256, Bradi4g02525, Bradi4g02798, Bradi4g03296, Bradi4g03700, Bradi4g04495, Bradi4g05550, Bradi4g05856, Bradi4g07248, Bradi4g08010, Bradi4g09230, Bradi4g09260, Bradi4g09410, Bradi4g10074,
Bradi4g10121, Bradi4g10353, Bradi4g10356, Bradi4g10450, Bradi4g11478, Bradi4g11517, Bradi4g12854, Bradi4g12881, Bradi4g12883, Bradi4g13529, Bradi4g13588, Bradi4g13682, Bradi4g13931, Bradi4g14150, Bradi4g14920, Bradi4g16040, Bradi4g16136, Bradi4g16253, Bradi4g16428, Bradi4g16970, Bradi4g17340, Bradi4g18491, Bradi4g21010, Bradi4g21473, Bradi4g22615,
Bradi4g22785, Bradi4g23550, Bradi4g23995, Bradi4g24270, Bradi4g24822, Bradi4g25670, Bradi4g25797, Bradi4g25860, Bradi4g26741, Bradi4g28182, Bradi4g30892, Bradi4g30897, Bradi4g31490, Bradi4g32530, Bradi4g35110, Bradi4g35465, Bradi4g36250, Bradi4g37195, Bradi4g37520, Bradi4g37943, Bradi4g38222, Bradi4g42245, Bradi4g42307, Bradi4g42957, Bradi4g42970,
Bradi4g44445, Bradi4g45254, Bradi5g03127, Bradi5g03460, Bradi5g03470, Bradi5g05210, Bradi5g05967, Bradi5g07131, Bradi5g08277, Bradi5g08730, Bradi5g08877, Bradi5g08890, Bradi5g08945, Bradi5g09718, Bradi5g10635, Bradi5g10645, Bradi5g10666, Bradi5g11887, Bradi5g12303, Bradi5g13222, Bradi5g13310, Bradi5g13940, Bradi5g15659, Bradi5g19640, Bradi5g19665,
Bradi5g19880, Bradi5g20540, Bradi5g22426, Bradi5g22510, Bradi5g22528, Bradi5g22532, Bradi5g23115, Bradi5g23964, Bradi5g26010, Bradi5g26150, Bradi5g26804, Bradi5g26966, Bradi5g27200, Bradi5g27640
